SLC25A44: predicted functional interactions
Reactome functional interaction network. Organism: Homo sapiens.

- SLC25A44 has a predicted functional interaction (classifier score) with SLC25A40 (0.89), SLC25A41 (0.89), SLC25A43 (0.89), SLC25A45 (0.89), SLC25A47 (0.90).